Organism: Capsella rubella. PlantSEED functional roles with their genes and reactions; genes were assigned by protein similarity to curated Arabidopsis enzymes.

Glutamate-glyoxylate aminotransferase (EC 2.6.1.4)
  genes: Carubv10009003m, Carubv10020212m
  2-Oxoglutarate + Glycine <=> L-Glutamate + Glyoxalate
L-alanine:glyoxylate aminotransferase (EC 2.6.1.44)
  genes: Carubv10009003m, Carubv10020212m, Carubv10013585m, Carubv10004718m, Carubv10023117m, Carubv10013869m
  2-Oxoglutarate + Glycine <=> L-Glutamate + Glyoxalate
  L-Alanine + Glyoxalate <=> Pyruvate + Glycine
Alanine transaminase (EC 2.6.1.2)
  genes: Carubv10009003m, Carubv10008780m, Carubv10020102m, Carubv10020212m
  2-Oxoglutarate + L-Alanine <=> Pyruvate + L-Glutamate
Phosphoserine aminotransferase (EC 2.6.1.52)
  genes: Carubv10006606m, Carubv10015128m
  2-Oxoglutarate + phosphoserine <=> L-Glutamate + 3-Phosphonooxypyruvate
D-3-phosphoglycerate dehydrogenase (EC 1.1.1.95)
  genes: Carubv10008585m
  NAD + 3-Phosphoglycerate <=> NADH + H+ + 3-Phosphonooxypyruvate
Phosphoserine phosphatase (EC 3.1.3.3)
  genes: Carubv10010958m, Carubv10007876m
  H2O + phosphoserine => Phosphate + L-Serine
Serine--glyoxylate aminotransferase (EC 2.6.1.45)
  genes: Carubv10013869m
  Glyoxalate + L-Serine <=> Glycine + Hydroxypyruvate
Low-specificity L-threonine aldolase (EC 4.1.2.48)
  genes: Carubv10009546m, Carubv10014068m
  L-Threonine <=> Glycine + Acetaldehyde
  L-Allothreonine <=> Glycine + Acetaldehyde
Serine hydroxymethyltransferase (EC 2.1.2.1)
  genes: Carubv10004441m, Carubv10008636m, Carubv10008652m, Carubv10003023m, Carubv10007174m, Carubv10004571m, Carubv10007514m
  H2O + Glycine + 5-10-Methylenetetrahydrofolate <=> L-Serine + Tetrahydrofolate
Serine racemase (EC 5.1.1.18)
  genes: Carubv10001407m
  L-Serine <=> D-Serine
D-serine dehydratase (EC 4.3.1.18)
  genes: Carubv10001407m
  D-Serine => NH3 + Pyruvate
5,10-methenyltetrahydrofolate to 5-formyltetrahydrofolate hydrolase
  genes: Carubv10004441m, Carubv10008636m, Carubv10008652m, Carubv10003023m, Carubv10007174m, Carubv10004571m, Carubv10007514m
  H2O + 5-10-Methenyltetrahydrofolate <=> H+ + 5-Formyltetrahydrofolate
Cysteine desulfurase (EC 2.8.1.7), IscS subfamily
  genes: Carubv10026372m
  2 S-Adenosyl-L-methionine + L-Cysteine + Dethiobiotin => L-Alanine + 2 L-Methionine + BIOT + 2 5'-Deoxyadenosine
Cysteine desulfurase (EC 2.8.1.7), SufS subfamily
  genes: Carubv10012604m
  L-Cysteine + L-Cysteine-Desulfurases <=> L-Alanine + H+ + Persulfurated-L-cysteine-desulfurases

PlantSEED subsystem: Alanine, serine, glycine metabolism.
Class: Amino acids
MetaCyc pathways covered: L-alanine biosynthesis II; glycine biosynthesis III; D-serine metabolism; L-alanine biosynthesis III; L-serine biosynthesis I